oleate biosynthesis I (plants)

Organism: Coccomyxa subellipsoidea C-169
Source: CsubellipsoideaCyc 1.0 (computationally predicted pathway/genome database)

Reaction steps:
1. a stearoyl-[acp] + 2 reduced ferredoxin [iron-sulfur] cluster + oxygen + 2 H+ => an oleoyl-[acp] + 2 oxidized ferredoxin [iron-sulfur] cluster + 2 H2O (EC 1.14.19.2; RXN-7903)
   enzyme: stearoyl-[acyl-carrier-protein] 9-desaturase, encoded by 53735; evidence: computational
2. an oleoyl-[acp] + H2O => a soluble [acyl-carrier protein] + oleate + H+ (EC 3.1.2.14; 3.1.2.14-RXN)
   enzyme: Oleoyl-[acyl-carrier-protein] hydrolase, encoded by 58178, 4465, 58181, 49000, 44339, 47508, 58179, 42572; evidence: computational
3. oleate + coenzyme A + ATP => oleoyl-CoA + AMP + diphosphate (EC 6.2.1.3; RXN-9644)
   enzyme: acyl-CoA synthetase, encoded by 60008, 28164, 54565, 54281; evidence: computational

Genes (14): 53735, 58178, 4465, 58181, 49000, 44339, 47508, 58179, 42572, 60008, 28164, 54565, 54281, 1836

Identifier: PWY-5147
Synonyms: stearoyl-ACP desaturation pathway
Pathway class: Oleate Biosynthesis
Part of: superpathway of fatty acid biosynthesis II (plant)
Linked pathways: a stearoyl-[acp] -> stearate biosynthesis II (bacteria and plants)
Evidence: computational

Summary:
Supporting evidence for this pathway in Coccomyxa subellipsoidea C-169: This pathway is on the list of Common Viridiplantae Pathways, which includes pathways that are thought to be present in all or most Viridiplantae species including algae. 

Summary from MetaCyc:

Oleate (oleic acid) is the first unsaturated fatty acid that is generated from the saturated fatty acids produced by the fatty acid synthase. It makes up 55-80% of olive oil (although the free acid may consist only 0.5-2.5%) and 15-20% of grape seed oil and sea buckthorn oil.

Oleate synthesis occurs with membrane-bound systems. The desaturase enzymes that produce oleate have been isolated from fungi, yeast, and mammalian liver and found to be specific for stearoyl-CoA. In plants, on the other hand, oleate is produced via a stearoyl-[acp], an acyl-carrier-protein bound intermediate [PMID 4831331].

In most plants, the primary products of fatty acid biosynthesis (palmitate biosynthesis II (bacteria and plants)) are palmitoyl-[acp] (16:0-ACP) and stearoyl-[acp] (18:0-ACP). The enzyme stearoyl-[acp] 9-desaturase, which is ubiquitous in plants, introduces the first double bond in stearoyl-[acp] while still bound to the ACP protein. The oleate product can either be utilized within the plastid for lipid assembly and further desaturation, or exported to allow further desaturation in the endoplasmic reticulum, as well as incorporation into lipids. The fatty acids that are exported out of the chloroplast are first cleaved from ACP by thioesterases, followed by activation to fatty acyl-CoAs by an outer envelope AT1G77590 activity. Once activated to acyl-CoAs, they are exported to the endoplasmic reticulum [PMID 14973169].

The incorporation into lipids occurs via the Kennedy pathway or via alternative, acyl-CoA-independent enzymes such as EC 2.3.1.158 (PDAT) [PMID 10829075] or diacylglycerol transacylase (DGTA) activities (see also glycolipid desaturation and phospholipid desaturation).

Other desaturases that insert double bonds in positions other than the δ9 position of 18:0-ACP, have been reported. However, stearate is the only fatty acid that is desaturated in its ACP-bound form. All other desaturation reactions occur only after the fatty acid has been attached to a glycerolipid backbone. Unusual unsaturated fatty acids are mostly found in seed storage lipids.
